Glycolysis / Gluconeogenesis in Lactobacillus silagei JCM 19001 IWT126
Subsystem of EMBL GEMs Lactobacillus silagei JCM 19001 IWT126, a genome-scale metabolic model of Lactobacillus silagei JCM 19001 IWT126. It holds 16 reactions and 23 genes.
The model file names no subsystems; reactions are grouped by the subsystem or pathway that their identifiers have in BiGG, VMH, KEGG or MetaCyc, so a group may be only a fragment of its pathway.

1. Alcohol dehydrogenase (ethanol, NADP) (ALCD2y), EC 1.1.1.1, 1.1.1.184, 1.1.1.2
   Ethanol + NADP+ <=> Acetaldehyde + H+ + NADPH  (cytosol)
   Genes: WP_054654612.1 or WP_054655196.1

2. Enolase (ENO), EC 4.2.1.11
   D-Glycerate 2-phosphate <=> H2O + Phosphoenolpyruvate  (cytosol)
   Genes: WP_054654135.1

3. Pyruvate kinase (PYK), EC 2.7.1.40
   ADP + H+ + Phosphoenolpyruvate => ATP + Pyruvate  (cytosol)
   Genes: WP_054656433.1

4. L-lactate dehydrogenase (LDH_L), EC 1.1.1.27
   L-Lactate + NAD+ <=> H+ + NADH + Pyruvate  (cytosol)
   Genes: WP_054656286.1 or WP_089136162.1 or WP_089137349.1

5. Pyruvate dehydrogenase (PDH), EC 2.3.1.12
   CoA + NAD+ + Pyruvate => Acetyl-CoA + CO2 + NADH  (cytosol)
   Genes: (WP_054654676.1 and WP_089137037.1 and WP_089137038.1) or (WP_054654676.1 and WP_054654759.1 and WP_089137037.1 and WP_089137038.1)

6. Glycine-cleavage complex (GCCc), EC 1.8.1.4
   NAD+ + Dihydrolipolprotein => H+ + NADH + Lipoylprotein  (cytosol)
   Genes: WP_089137038.1

7. Phosphoglycerate mutase (PGM), EC 5.4.2.12
   D-Glycerate 2-phosphate <=> 3-Phospho-D-glycerate  (cytosol)
   Genes: WP_054654715.1 or WP_054654921.1 or WP_089136155.1 or WP_089136445.1

8. Phosphoglycerate kinase (PGK), EC 2.7.2.3
   3-Phospho-D-glycerate + ATP <=> 3-Phospho-D-glyceroyl phosphate + ADP  (cytosol)
   Genes: WP_089136490.1

9. Glyceraldehyde-3-phosphate dehydrogenase (GAPD), EC 1.2.1.59
   Glyceraldehyde 3-phosphate + NAD+ + Phosphate <=> 3-Phospho-D-glyceroyl phosphate + H+ + NADH  (cytosol)
   Genes: WP_054654137.1

10. Triose-phosphate isomerase (TPI), EC 5.3.1.1
   Dihydroxyacetone phosphate <=> Glyceraldehyde 3-phosphate  (cytosol)
   Genes: WP_054654136.1 or WP_089136490.1

11. Glucose-6-phosphate phosphatase (G6PP), EC 3.1.3.9
   D-Glucose 6-phosphate + H2O => D-Glucose + Phosphate  (cytosol)
   Genes: WP_089136009.1

12. Hexokinase (D-glucose:ATP) (HEX1), EC 2.7.1.2
   ATP + D-Glucose => ADP + D-Glucose 6-phosphate + H+  (cytosol)
   Genes: WP_054653999.1 or WP_054655034.1

13. Glucose-6-phosphate isomerase (PGI), EC 5.3.1.9
   D-Glucose 6-phosphate <=> D-Fructose 6-phosphate  (cytosol)
   Genes: WP_054654098.1

14. Glycogen phosphorylase (GLCP)
   Glycogen + Phosphate => D-Glucose 1-phosphate  (cytosol)

15. Glucose-1-phosphate adenylyltransferase (GLGC), EC 2.7.7.27
   ATP + D-Glucose 1-phosphate + H+ => ADPglucose + Diphosphate  (cytosol)
   Genes: WP_089136112.1

16. Glycogen synthase (ADPGlc) (GLCS1), EC 2.4.1.21
   ADPglucose => ADP + Glycogen + H+  (cytosol)